CTP biosynthesis via de novo pathway in Kurthia sibirica

Class: Pyrimidine metabolism. Proteins placed by automatic annotation (unreviewed entries).

Sub-pathway: UDP from UMP (UMPK route)
Step 1 of 1: UMP kinase (EC 2.7.4.22). Genes: pyrH (DEX24_01095, A0A2U3AR00)
  UMP + ATP = UDP + ADP [RHEA:24400]

Sub-pathway: CTP from UDP
Step 2 of 2: CTP synthase (glutamine hydrolyzing) (EC 6.3.4.2). Genes: pyrG (DEX24_09465, A0A2U3AKW0)
  UTP + L-glutamine + ATP + H2O = CTP + L-glutamate + ADP + phosphate + 2 H(+) [RHEA:26426]
  UTP + NH4(+) + ATP = CTP + ADP + phosphate + 2 H(+) [RHEA:16597]
  L-glutamine + H2O = L-glutamate + NH4(+) [RHEA:15889]
